Elovl5
Organism: Mus musculus (translated from human by orthology)
Evidence: text mining, prediction, high-throughput screens or automatic expansion of pathway diagrams; not curated as such by hand
Identifier: Q8BHI7
Protein name: Very long chain fatty acid elongase 5

Text-mined or predicted regulation:
Ppara (Peroxisome proliferator-activated receptor alpha) induces transcription of Elovl5 [GEREDB, TFactS, DoRothEA confidence D; PMID 15654130, 16564093, 16790840]
Esr1 (Estrogen receptor) regulates transcription of Elovl5 [HTRIdb, PAZAR, DoRothEA confidence D; PMID 18414489]
Transcription factors without a cited paper, each regulates transcription of Elovl5: Cebpa, Ctcf, E2f4, Egr1, Foxa1, Gata2, Gata3, Hnf4a, Runx1, Stat1, Tfap2c [PAZAR, DoRothEA confidence D]; Ets1 [ARACNe-GTEx, PAZAR, DoRothEA confidence D]; Fos [HOCOMOCO, PAZAR, DoRothEA confidence C]